Organism: Homo sapiens
Evidence: text mining, prediction, high-throughput screens or automatic expansion of pathway diagrams; not curated as such by hand

Text-mined or predicted regulation:
1. Transcription factors without a cited paper, each regulates transcription of [this gene product]: CEBPA, CTCF, E2F1, E2F4, EGR1, ESR1, ETS1, FOXA1, HNF4A, RUNX1, SOX2, STAT1, TFAP2C, ZNF263 [PAZAR, DoRothEA confidence D]; GABPA [ENCODE-proximal]; NR2C2, RBPJ, RFX1 [ReMap, DoRothEA confidence D]

Target: MANBAL
Identifier: Q9NQG1
Protein name: Protein MANBAL